# Protein modification > targeting peptide maturation > plastid > carboxy-terminal processing peptidase (CtpA)

Organism: Panicum hallii
Source: MapMan bin assignment (PLAZA 5.0)

Genes assigned to this bin (3):
- Pahal.1G445300
- Pahal.4G237100
- Pahal.5G216800

Identifier: 18.11.3.3
Parent bin: Protein modification > targeting peptide maturation > plastid
